Organism: Candidatus Aramenus sulfurataquae. Proteins placed by automatic annotation (unreviewed entries).

Sub-pathway: N(1)-(5-phospho-D-ribosyl)glycinamide from 5-phospho-alpha-D-ribose 1-diphosphate
Step 1 of 2: amidophosphoribosyltransferase (EC 2.4.2.14). Genes: ASUL_00425 (W7KPN5), purF (ASUL_00420, W7KZ53)
  5-phospho-beta-D-ribosylamine + L-glutamate + diphosphate = 5-phospho-alpha-D-ribose 1-diphosphate + L-glutamine + H2O [RHEA:14905]

Sub-pathway: N(2)-formyl-N(1)-(5-phospho-D-ribosyl)glycinamide from N(1)-(5-phospho-D-ribosyl)glycinamide (formate route)
Step 1 of 1: phosphoribosylglycinamide formyltransferase 2 (EC 6.3.1.21). Genes: purT (ASUL_07279, W7KWE2)
  N(1)-(5-phospho-beta-D-ribosyl)glycinamide + formate + ATP = N(2)-formyl-N(1)-(5-phospho-beta-D-ribosyl)glycinamide + ADP + phosphate + H(+) [RHEA:24829]

Sub-pathway: 5-amino-1-(5-phospho-D-ribosyl)imidazole from N(2)-formyl-N(1)-(5-phospho-D-ribosyl)glycinamide
Step 1 of 2: phosphoribosylformylglycinamidine synthase (EC 6.3.5.3). Genes: purL (ASUL_00415, W7KXM7), purS (ASUL_00405, W7L8I7)
  N(2)-formyl-N(1)-(5-phospho-beta-D-ribosyl)glycinamide + L-glutamine + ATP + H2O = 2-formamido-N(1)-(5-O-phospho-beta-D-ribosyl)acetamidine + L-glutamate + ADP + phosphate + H(+) [RHEA:17129]
Step 2 of 2: phosphoribosylformylglycinamidine cyclo-ligase (EC 6.3.3.1). Genes: purM (ASUL_00435, W7KL29)
  2-formamido-N(1)-(5-O-phospho-beta-D-ribosyl)acetamidine + ATP = 5-amino-1-(5-phospho-beta-D-ribosyl)imidazole + ADP + phosphate + H(+) [RHEA:23032]

Sub-pathway: 5-amino-1-(5-phospho-D-ribosyl)imidazole-4-carboxylate from 5-amino-1-(5-phospho-D-ribosyl)imidazole (N5-CAIR route)
Step 1 of 2: 5-(carboxyamino)imidazole ribonucleotide synthase (EC 6.3.4.18). Genes: purK (ASUL_07424, W7KHN6)
  5-amino-1-(5-phospho-beta-D-ribosyl)imidazole + hydrogencarbonate + ATP = 5-carboxyamino-1-(5-phospho-D-ribosyl)imidazole + ADP + phosphate + 2 H(+) [RHEA:19317]
Step 2 of 2: 5-(carboxyamino)imidazole ribonucleotide mutase (EC 5.4.99.18). Genes: purE (ASUL_07429, W7KU66)
  5-carboxyamino-1-(5-phospho-D-ribosyl)imidazole + H(+) = 5-amino-1-(5-phospho-D-ribosyl)imidazole-4-carboxylate [RHEA:13193]

Sub-pathway: 5-amino-1-(5-phospho-D-ribosyl)imidazole-4-carboxamide from 5-amino-1-(5-phospho-D-ribosyl)imidazole-4-carboxylate
Step 1 of 2: phosphoribosylaminoimidazolesuccinocarboxamide synthase (EC 6.3.2.6). Genes: purC (ASUL_00400, W7KPN3)
  5-amino-1-(5-phospho-D-ribosyl)imidazole-4-carboxylate + L-aspartate + ATP = (2S)-2-[5-amino-1-(5-phospho-beta-D-ribosyl)imidazole-4-carboxamido]succinate + ADP + phosphate + 2 H(+) [RHEA:22628]
Step 2 of 2: adenylosuccinate lyase (EC 4.3.2.2). Genes: ASUL_04491 (W7KVE3)
  (2S)-2-[5-amino-1-(5-phospho-beta-D-ribosyl)imidazole-4-carboxamido]succinate = 5-amino-1-(5-phospho-beta-D-ribosyl)imidazole-4-carboxamide + fumarate [RHEA:23920]
  N(6)-(1,2-dicarboxyethyl)-AMP = fumarate + AMP [RHEA:16853]

Sub-pathway: 5-formamido-1-(5-phospho-D-ribosyl)imidazole-4-carboxamide from 5-amino-1-(5-phospho-D-ribosyl)imidazole-4-carboxamide (formate route)
Step 1 of 1: formate--phosphoribosylaminoimidazolecarboxamide ligase (EC 6.3.4.23). Genes: purP (ASUL_04496, W7KX19)
  5-amino-1-(5-phospho-beta-D-ribosyl)imidazole-4-carboxamide + formate + ATP = 5-formamido-1-(5-phospho-D-ribosyl)imidazole-4-carboxamide + ADP + phosphate [RHEA:24836]

Not placed at a step:
Other members. Genes: ASUL_00430 (W7L8J0)

Pathway: IMP biosynthesis via de novo pathway (purine metabolism) in Candidatus Aramenus sulfurataquae.
